# One carbon pool by folate - Rickettsia lanei HLP 7421
KEGG pathway rld00670
Organism: Rickettsia lanei HLP 7421
The steps and any description are KEGG's general ones. This genome's genes are matched to them by orthology.
Only part of this genome's gene assignments is listed here.
Class: Metabolism > Metabolism of cofactors and vitamins

Genes
  lpdA (ACHBLB_01735): dihydrolipoyl dehydrogenase [K00382; EC 1.8.1.4]
  lpdA (ACHBLB_06735): dihydrolipoyl dehydrogenase [K00382; EC 1.8.1.4]
